Protein biosynthesis > organelle machinery > mitochondrial ribosome biogenesis > small ribosomal subunit proteome > component mS82
Physcomitrium patens, MapMan bin assignment (MapMan store resource 542)

Identifier: 17.6.1.3.32
Parent bin: Protein biosynthesis > organelle machinery > mitochondrial ribosome biogenesis > small ribosomal subunit proteome

Genes assigned to this bin (1):
- pp3c15_6340v3.1
